Organism: Faecalibacterium duncaniae. Proteins placed by automatic annotation (unreviewed entries).

Member: mannonate dehydratase (EC 4.2.1.8). Genes: uxuA (FAEPRAA2165_01082, C7H469)
  D-mannonate = 2-dehydro-3-deoxy-D-gluconate + H2O [RHEA:20097]
Member: glucuronate isomerase (EC 5.3.1.12). Genes: uxaC (FAEPRAA2165_01103, C7H490)
  aldehydo-D-galacturonate = keto-D-tagaturonate [RHEA:27702]
  D-glucuronate = D-fructuronate [RHEA:13049]

Pathway: pentose and glucuronate interconversion (carbohydrate metabolism) in Faecalibacterium duncaniae.
